Organism: Cephalotus follicularis. Proteins placed by automatic annotation (unreviewed entries).

Member: cytochrome-c oxidase (EC 7.1.1.9). Genes: COXI (Q5QG63), CFOL_v3_35874 (A0A1Q3DJB9)
  4 Fe(II)-[cytochrome c] + O2 + 8 H(+)(in) = 4 Fe(III)-[cytochrome c] + 2 H2O + 4 H(+)(out) [RHEA:11436]

Pathway: oxidative phosphorylation (energy metabolism) in Cephalotus follicularis.
